L-proline biosynthesis in Nitrospira moscoviensis

Class: Amino-acid biosynthesis. Proteins placed by automatic annotation (unreviewed entries).

Sub-pathway: L-glutamate 5-semialdehyde from L-glutamate
Step 1 of 2: glutamate 5-kinase (EC 2.7.2.11). Genes: proB (NITMOv2_0974, A0A0K2G8X7)
  L-glutamate + ATP = L-glutamyl 5-phosphate + ADP [RHEA:14877]
Step 2 of 2: glutamate-5-semialdehyde dehydrogenase (EC 1.2.1.41). Genes: proA (NITMOv2_1701, A0A0K2GAX5), proA (NITMOv2_3357, A0A0K2GFW8)
  L-glutamate 5-semialdehyde + phosphate + NADP(+) = L-glutamyl 5-phosphate + NADPH + H(+) [RHEA:19541]

Sub-pathway: L-proline from L-glutamate 5-semialdehyde
Step 1 of 1: pyrroline-5-carboxylate reductase (EC 1.5.1.2). Genes: proC (NITMOv2_0631, A0A0K2G8X8)
  L-proline + NAD(+) = (S)-1-pyrroline-5-carboxylate + NADH + 2 H(+) [RHEA:14105]
  L-proline + NADP(+) = (S)-1-pyrroline-5-carboxylate + NADPH + 2 H(+) [RHEA:14109]
